EMBL GEMs Acetobacter pasteurianus subsp ascendens LMG 1590: Murein Biosynthesis
Organism: Acetobacter pasteurianus subsp ascendens LMG 1590
12 reactions and 5 genes.
The model file names no subsystems; reactions are grouped by the subsystem or pathway that their identifiers have in BiGG, VMH, KEGG or MetaCyc, so a group may be only a fragment of its pathway.

- H2O + Two linked disacharide pentapeptide and tripeptide murein units (uncrosslinked, middle of chain) -> D-Alanine + Two linked disacharide tetrapeptide and tripeptide murein units (uncrosslinked, middle of chain) in the periplasm. Murein D,D-carboxypeptidase (murein5p3p) (periplasm) (EC 3.4.16.4), encoded by WP_012812868.1 or WP_070323823.1.
- H2O + Two linked disacharide tetrapeptide and tripeptide murein units (uncrosslinked, middle of chain) -> D-Alanine + Two linked disacharide tripeptide murein units (uncrosslinked, middle of chain) in the periplasm. Murein L,D-carboxypeptidase (murein4p3p) (periplasm) (EC 3.4.17.13), no gene assigned.
- 2 Undecaprenyl-diphospho-N-acetylmuramoyl-(N-acetylglucosamine)-L-ala-D-glu-meso-2,6-diaminopimeloyl-D-ala-D-ala [cytosol] -> 2 H+ [cytosol] + 2 Undecaprenyl diphosphate [cytosol] + Two linked disacharide pentapeptide murein units (uncrosslinked, middle of chain) [periplasm]. Murein polymerizing transglycosylase, encoded by WP_070323971.1.
- Two linked disacharide pentapeptide murein units (uncrosslinked, middle of chain) -> D-Alanine + Two disacharide linked murein units, pentapeptide crosslinked tetrapeptide (A2pm->D-ala) (middle of chain) in the periplasm. Murein crosslinking transpeptidase 1A:(A2pm->D-ala) (periplasm), encoded by WP_070323406.1 or WP_070323974.1.
- H2O + Two disacharide linked murein units, pentapeptide crosslinked tetrapeptide (A2pm->D-ala) (middle of chain) -> D-Alanine + Two disacharide linked murein units, tetrapeptide corsslinked tetrapeptide (A2pm->D-ala) (middle of chain) in the periplasm. Murein D,D-carboxypeptidase (murein5px4p) (periplasm) (EC 3.4.16.4), encoded by WP_012812868.1 or WP_070323823.1.
- Two linked disacharide pentapeptide murein units (uncrosslinked, middle of chain) -> D-Alanyl-D-alanine + Two disacharide linked murein units, pentapeptide corsslinked tripeptide (A2pm->A2pm) (middle of chain) in the periplasm. Murein crosslinking transpeptidase 1B:(A2pm->A2pm) (periplasm), encoded by WP_070323974.1.
- H2O + Two linked disacharide pentapeptide murein units (uncrosslinked, middle of chain) -> D-Alanine + Two linked disacharide pentapeptide and tetrapeptide murein units (uncrosslinked, middle of chain) in the periplasm. Murein D,D-carboxypeptidase (murein5p5p) (periplasm) (EC 3.4.16.4), encoded by WP_012812868.1 or WP_070323823.1.
- H2O + Two linked disacharide pentapeptide and tetrapeptide murein units (uncrosslinked, middle of chain) -> D-Alanine + Two linked disacharide tetrapeptide murein units (uncrosslinked, middle of chain) in the periplasm. Murein D,D-carboxypeptidase (murein5p4p) (periplasm) (EC 3.4.16.4), encoded by WP_012812868.1 or WP_070323823.1.
- H2O + Two linked disacharide tetrapeptide murein units (uncrosslinked, middle of chain) -> D-Alanine + Two linked disacharide tetrapeptide and tripeptide murein units (uncrosslinked, middle of chain) in the periplasm. Murein L,D-carboxypeptidase (murein4p4p) (periplasm) (EC 3.4.17.13), no gene assigned.
- Undecaprenyl-diphospho-N-acetylmuramoyl-(N-acetylglucosamine)-L-ala-D-glu-meso-2,6-diaminopimeloyl-D-ala-D-ala [cytosol] + Two linked disacharide pentapeptide murein units (uncrosslinked, middle of chain) [periplasm] -> H+ [cytosol] + Undecaprenyl diphosphate [cytosol] + Three linked disacharide pentapeptide murein units (uncrosslinked, middle of chain) [periplasm]. Murein polymerizing transglycosylase 2 (three linked units), no gene assigned.
- Three linked disacharide pentapeptide murein units (uncrosslinked, middle of chain) -> 2 D-Alanine + Three disacharide linked murein units (pentapeptide crosslinked tetrapeptide (A2pm->D-ala) tetrapeptide corsslinked tetrapeptide (A2pm->D-ala)) (middle of chain) in the periplasm. Murein crosslinking transpeptidase 1A:(A2pm->D-ala) (periplasm), encoded by WP_070323406.1 or WP_070323974.1.
- H2O + Three disacharide linked murein units (pentapeptide crosslinked tetrapeptide (A2pm->D-ala) tetrapeptide corsslinked tetrapeptide (A2pm->D-ala)) (middle of chain) -> D-Alanine + Three disacharide linked murein units (tetrapeptide crosslinked tetrapeptide (A2pm->D-ala) & tetrapeptide corsslinked tetrapeptide (A2pm->D-ala)) (middle of chain) in the periplasm. Murein D,D-carboxypeptidase (murein5px4px4p) (periplasm) (EC 3.4.16.4), encoded by WP_012812868.1 or WP_070323823.1.

Genes: WP_070323406.1, WP_070323974.1, WP_012812868.1, WP_070323823.1, WP_070323971.1